CTP biosynthesis via de novo pathway in Streptomyces zagrosensis

Class: Pyrimidine metabolism. Proteins placed by automatic annotation (unreviewed entries).

Sub-pathway: UDP from UMP (UMPK route)
Step 1 of 1: UMP kinase (EC 2.7.4.22). Genes: pyrH (FHS42_003083, A0A7W9UZR0)
  UMP + ATP = UDP + ADP [RHEA:24400]

Sub-pathway: CTP from UDP
Step 2 of 2: CTP synthase (glutamine hydrolyzing) (EC 6.3.4.2). Genes: pyrG (FHS42_004542, A0A7W9QC00)
  UTP + L-glutamine + ATP + H2O = CTP + L-glutamate + ADP + phosphate + 2 H(+) [RHEA:26426]
  L-glutamine + H2O = L-glutamate + NH4(+) [RHEA:15889]
  UTP + NH4(+) + ATP = CTP + ADP + phosphate + 2 H(+) [RHEA:16597]
